L-kynurenine degradation in Deinococcus irradiatisoli

Class: Amino-acid degradation. Proteins placed by automatic annotation (unreviewed entries).

Sub-pathway: L-alanine and anthranilate from L-kynurenine
Step 1 of 1: kynureninase (EC 3.7.1.3). Genes: kynU (DKM44_09550, A0A2Z3JTX1)
  3-hydroxy-L-kynurenine + H2O = 3-hydroxyanthranilate + L-alanine + H(+) [RHEA:25143]
  L-kynurenine + H2O = anthranilate + L-alanine + H(+) [RHEA:16813]
